# Base excision repair - Pseudoalteromonas marina
KEGG pathway pmaa03410
Organism: Pseudoalteromonas marina (Prokaryotes > Bacteria > other Gammaproteobacteria > Pseudoalteromonas)
Projected from a reference pathway through KEGG orthologs, so not all of it need apply to this organism.
Class: Genetic Information Processing > Replication and repair

[Genes]
- nth (CPA52_10320): endonuclease III [K10773; EC 3.2.2.-, 4.2.99.18]
- CPA52_02670: uracil-DNA glycosylase [K03648; EC 3.2.2.27]
- CPA52_02950: adenine DNA glycosylase [K03575; EC 3.2.2.31]
- CPA52_02215: bifunctional DNA-formamidopyrimidine glycosylase/DNA-(apurinic or apyrimidinic site) lyase [K10563; EC 3.2.2.23, 4.2.99.18]
- CPA52_11705: DNA-3-methyladenine glycosylase I [K01246; EC 3.2.2.20]
- CPA52_07210: exodeoxyribonuclease III [K01142; EC 3.1.11.2]
- CPA52_14545: DNA polymerase I [K02335; EC 2.7.7.7]
- recJ (CPA52_02735): single-stranded-DNA-specific exonuclease RecJ [K07462; EC 3.1.-.-]
- ligA (CPA52_10625): NAD-dependent DNA ligase LigA [K01972; EC 6.5.1.2]
